MapMan bin: Vesicle trafficking > retrograde trafficking > vesicle tethering > DSL1 tethering complex > component MIP1
Species: Glycine max
Database: MapMan bin assignment (MapMan store resource 533)
Identifier: 22.2.3.2.2
Parent bin: Vesicle trafficking > retrograde trafficking > vesicle tethering > DSL1 tethering complex

Genes assigned to this bin (2):
- LOC100802645 (centromere/kinetochore protein zw10 homolog)
- LOC100810708 (centromere/kinetochore protein zw10 homolog)
